Organism: Hordeum vulgare
Source: MapMan bin assignment (PLAZA 5.0)

Genes assigned to this bin (30):
Horvu_MOREX_1H01G308500, Horvu_MOREX_1H01G354500, Horvu_MOREX_1H01G381400, Horvu_MOREX_1H01G383900, Horvu_MOREX_1H01G398300, Horvu_MOREX_1H01G404500, Horvu_MOREX_1H01G584000, Horvu_MOREX_2H01G462600, Horvu_MOREX_2H01G554200, Horvu_MOREX_2H01G598800, Horvu_MOREX_2H01G598900, Horvu_MOREX_2H01G599000, Horvu_MOREX_2H01G690800, Horvu_MOREX_2H01G707900, Horvu_MOREX_3H01G110500, Horvu_MOREX_3H01G173200, Horvu_MOREX_4H01G099200, Horvu_MOREX_4H01G413300, Horvu_MOREX_4H01G439000, Horvu_MOREX_5H01G331100, Horvu_MOREX_6H01G301800, Horvu_MOREX_6H01G355700, Horvu_MOREX_6H01G372800, Horvu_MOREX_6H01G372900, Horvu_MOREX_6H01G373000,
Horvu_MOREX_6H01G390900, Horvu_MOREX_6H01G464400, Horvu_MOREX_7H01G142300, Horvu_MOREX_7H01G207400, Horvu_MOREX_7H01G517500

MapMan bin: RNA biosynthesis > transcriptional regulation > AP2/ERF  transcription factor superfamily > transcription factor (DREB)
Identifier: 15.5.7.2
Parent bin: RNA biosynthesis > transcriptional regulation > AP2/ERF  transcription factor superfamily
